A KEGG organism pathway
Organism: Azospirillum ramasamyi (Prokaryotes > Bacteria > Alphaproteobacteria > Azospirillum)
Genes are placed on KEGG's reference pathway by orthology. The organism may not use every step.

[Reaction sequence 1]
(1) D-Fructose 6-phosphate + D-Glyceraldehyde 3-phosphate <=> D-Erythrose 4-phosphate + D-Xylulose 5-phosphate (R01067, EC 2.2.1.1). Catalysed by transketolase: DM194_15650, DM194_15655, tkt (DM194_03020), tkt (DM194_20755).
(2) D-Erythrose 4-phosphate + D-Fructose 6-phosphate <=> Sedoheptulose 7-phosphate + D-Glyceraldehyde 3-phosphate. Sedoheptulose 7-phosphate + D-Glyceraldehyde 3-phosphate <=> D-Erythrose 4-phosphate + D-Fructose 6-phosphate (R08575, EC 2.2.1.2). Catalysed by transaldolase: fsa (DM194_09785).
(3) Sedoheptulose 7-phosphate + D-Glyceraldehyde 3-phosphate <=> D-Ribose 5-phosphate + D-Xylulose 5-phosphate (R01641, EC 2.2.1.1). Catalysed by transketolase: DM194_15650, DM194_15655, tkt.
(4) D-Xylulose 5-phosphate <=> D-Ribulose 5-phosphate. D-Ribulose 5-phosphate <=> D-Xylulose 5-phosphate (R01529, EC 5.1.3.1). Catalysed by ribulose-phosphate 3-epimerase: DM194_04750.
(5) D-Ribulose 5-phosphate <=> D-Ribose 5-phosphate. D-Ribose 5-phosphate <=> D-Ribulose 5-phosphate (R01056, EC 5.3.1.6). Catalysed by ribose 5-phosphate isomerase B: rpiB (DM194_03220).

[Reaction sequence 2 (genes listed for only part of it)]
(1) beta-D-Glucose 6-phosphate => D-Glucono-1,5-lactone 6-phosphate. beta-D-Glucose 6-phosphate + NADP+ <=> D-Glucono-1,5-lactone 6-phosphate + NADPH + H+ (R02736, EC 1.1.1.363, 1.1.1.49). Catalysed by glucose-6-phosphate 1-dehydrogenase: zwf (DM194_18615). Alternatively: beta-D-Glucose 6-phosphate + NAD+ <=> D-Glucono-1,5-lactone 6-phosphate + NADH + H+ (R10907, EC 1.1.1.363). Catalysed by glucose-6-phosphate 1-dehydrogenase: zwf.
(2) D-Glucono-1,5-lactone 6-phosphate => 6-Phospho-D-gluconate. Reaction R02035. No gene is listed for this step.
(3) 6-Phospho-D-gluconate => D-Ribulose 5-phosphate. Reaction R01528 or R10221. No gene is listed for this step.
(4) D-Ribulose 5-phosphate <=> D-Xylulose 5-phosphate. Reaction R01529 (DM194_04750), as in step 4 of reaction sequence 1.
(5) From the product of step 3: D-Ribulose 5-phosphate <=> D-Ribose 5-phosphate. Reaction R01056 (rpiB), as in step 5 of reaction sequence 1.
(6) D-Ribose 5-phosphate + D-Xylulose 5-phosphate <=> Sedoheptulose 7-phosphate + D-Glyceraldehyde 3-phosphate. Reaction R01641 (DM194_15650, DM194_15655, tkt), as in step 3 of reaction sequence 1.
(7) Sedoheptulose 7-phosphate + D-Glyceraldehyde 3-phosphate <=> D-Erythrose 4-phosphate + D-Fructose 6-phosphate. Reaction R08575 (fsa), as in step 2 of reaction sequence 1.
(8) D-Erythrose 4-phosphate + D-Xylulose 5-phosphate <=> D-Fructose 6-phosphate + D-Glyceraldehyde 3-phosphate. Reaction R01067 (DM194_15650, DM194_15655, tkt), as in step 1 of reaction sequence 1.
(9) D-Fructose 6-phosphate <=> alpha-D-Glucose 6-phosphate. alpha-D-Glucose 6-phosphate <=> D-Fructose 6-phosphate (R13199, EC 5.3.1.9). Catalysed by glucose-6-phosphate isomerase: DM194_02215.
(10) alpha-D-Glucose 6-phosphate <=> beta-D-Glucose 6-phosphate (R02739, EC 5.3.1.9). Catalysed by glucose-6-phosphate isomerase: DM194_02215.

[Reaction sequence 3 (genes listed for only part of it)]
(1) beta-D-Glucose 6-phosphate => D-Glucono-1,5-lactone 6-phosphate. Reaction R02736 (zwf), as in step 1 of reaction sequence 2.
(2) D-Glucono-1,5-lactone 6-phosphate => 6-Phospho-D-gluconate. Reaction R02035. No gene is listed for this step.
(3) 6-Phospho-D-gluconate => 2-Dehydro-3-deoxy-6-phospho-D-gluconate. 6-Phospho-D-gluconate <=> 2-Dehydro-3-deoxy-6-phospho-D-gluconate + H2O (R02036, EC 4.2.1.12). Catalysed by phosphogluconate dehydratase: DM194_18610.
(4) 2-Dehydro-3-deoxy-6-phospho-D-gluconate <=> D-Glyceraldehyde 3-phosphate + Pyruvate (R05605, EC 4.1.2.14). Catalysed by 2-dehydro-3-deoxyphosphogluconate aldolase / (4S)-4-hydroxy-2-oxoglutarate aldolase: DM194_25615.

[Further reactions]
  D-Fructose 6-phosphate => D-Fructose 1,6-bisphosphate. ATP + D-Fructose 6-phosphate <=> ADP + D-Fructose 1,6-bisphosphate (R00756, EC 2.7.1.11). Catalysed by ATP-dependent phosphofructokinase / diphosphate-dependent phosphofructokinase: DM194_05495.
  D-Fructose 1,6-bisphosphate <=> D-Glyceraldehyde 3-phosphate. D-Fructose 1,6-bisphosphate <=> Glycerone phosphate + D-Glyceraldehyde 3-phosphate (R01068, EC 4.1.2.13). Catalysed by fructose-bisphosphate aldolase, class I: DM194_02990.
  D-Ribose 5-phosphate <=> 5-Phospho-alpha-D-ribose 1-diphosphate. ATP + D-Ribose 5-phosphate <=> AMP + 5-Phospho-alpha-D-ribose 1-diphosphate (R01049, EC 2.7.6.1). Catalysed by ribose-phosphate pyrophosphokinase: DM194_08420, DM194_25035.
  2-Dehydro-3-deoxy-D-gluconate => 2-Dehydro-3-deoxy-6-phospho-D-gluconate. ATP + 2-Dehydro-3-deoxy-D-gluconate <=> ADP + 2-Dehydro-3-deoxy-6-phospho-D-gluconate (R01541, EC 2.7.1.45). Catalysed by 2-dehydro-3-deoxygluconokinase: DM194_22990.
  D-Fructose 6-phosphate <=> D-Fructose 1,6-bisphosphate. Diphosphate + D-Fructose 6-phosphate <=> Orthophosphate + D-Fructose 1,6-bisphosphate (R00764, EC 2.7.1.90). Catalysed by ATP-dependent phosphofructokinase / diphosphate-dependent phosphofructokinase: DM194_05495.
  D-Fructose 1,6-bisphosphate => D-Fructose 6-phosphate. D-Fructose 1,6-bisphosphate + H2O <=> D-Fructose 6-phosphate + Orthophosphate (R00762, EC 3.1.3.11). Catalysed by fructose-1,6-bisphosphatase II / sedoheptulose-1,7-bisphosphatase: glpX (DM194_05975).
  alpha-D-Glucose 6-phosphate <=> beta-D-Fructose 6-phosphate (R02740, EC 5.3.1.9). Catalysed by glucose-6-phosphate isomerase: DM194_02215.
  D-Glycerate => 2-Phospho-D-glycerate. D-Glycerate + ATP <=> 2-Phospho-D-glycerate + ADP (R08572, EC 2.7.1.165). Catalysed by glycerate 2-kinase: DM194_24260, DM194_20745.
  D-Glucose => D-Glucono-1,5-lactone. D-Glucose + Quinone <=> D-Glucono-1,5-lactone + Hydroquinone (R00305, EC 1.1.5.9). Catalysed by glucose dehydrogenase: DM194_14375.
  2-Deoxy-D-ribose 5-phosphate <=> D-Glyceraldehyde 3-phosphate. 2-Deoxy-D-ribose 5-phosphate <=> D-Glyceraldehyde 3-phosphate + Acetaldehyde (R01066, EC 4.1.2.4). Catalysed by deoxyribose-phosphate aldolase: deoC (DM194_12690).
  D-Glucose => D-Glucono-1,5-lactone. D-Glucose + Ubiquinone <=> D-Glucono-1,5-lactone + Ubiquinol (R06620, EC 1.1.5.2). Catalysed by quinoprotein glucose dehydrogenase: DM194_24915.

Name of this pathway: Pentose phosphate pathway - Azospirillum ramasamyi
KEGG pathway azm00030
Class: Metabolism > Carbohydrate metabolism

[Modules complete in this genome]
  Glucuronate degradation, glucuronate => pyruvate + glyceraldehyde-3P (M00061)
  PRPP biosynthesis, ribose-5P => PRPP (M00005)
  Pentose phosphate pathway, non-oxidative phase, fructose-6P => ribose-5P (M00007)
